A KEGG organism pathway
Organism: Enterococcus faecium Aus0085 (Prokaryotes > Bacteria > Bacilli > Enterococcus)
Genes are placed on KEGG's reference pathway by orthology. The organism may not use every step.

Reactions:
- D-Glucose 1-phosphate => UDP-glucose. UTP + D-Glucose 1-phosphate <=> Diphosphate + UDP-glucose (R00289, EC 2.7.7.9). Catalysed by UTP--glucose-1-phosphate uridylyltransferase: EFAU085_02044, EFAU085_02311.
- D-Glucose 1-phosphate <=> D-Glucose 6-phosphate (R08639, EC 5.4.2.2). Catalysed by phosphoglucomutase: EFAU085_01969, EFAU085_02019.
- D-Glucose => D-Glucose 6-phosphate. ATP + D-Glucose <=> ADP + D-Glucose 6-phosphate (R00299, EC 2.7.1.2). Catalysed by glucokinase: EFAU085_01775.
- beta-D-Glucose 1-phosphate <=> D-Glucose 6-phosphate (R11310, EC 5.4.2.6). Catalysed by beta-phosphoglucomutase: EFAU085_00346, EFAU085_02878.
- D-Glucose 6-phosphate <=> D-Fructose 6-phosphate (R00771, EC 5.3.1.9). Catalysed by glucose-6-phosphate isomerase: pgi (EFAU085_01806).
- alpha,alpha'-Trehalose 6-phosphate => D-Glucose + D-Glucose 6-phosphate. H2O + alpha,alpha'-Trehalose 6-phosphate <=> D-Glucose + D-Glucose 6-phosphate (R00837, EC 3.2.1.122, 3.2.1.93). Catalysed by trehalose-6-phosphate hydrolase: EFAU085_00385; maltose-6'-phosphate glucosidase: EFAU085_01058.
- alpha,alpha-Trehalose => alpha,alpha'-Trehalose 6-phosphate. alpha,alpha-Trehalose + Protein N(pi)-phospho-L-histidine <=> alpha,alpha'-Trehalose 6-phosphate + Protein histidine (R02780, EC 2.7.1.201). Catalysed by sugar PTS system EIIA component: EFAU085_01059, EFAU085_01863; trehalose PTS system EIIBC or EIIBCA component: EFAU085_00138.
- Cellobiose => D-Glucose. Cellobiose + H2O <=> 2 D-Glucose (R00306, EC 3.2.1.21). Catalysed by beta-glucosidase: EFAU085_02770.
- Cellobiose => 6-Phospho-beta-D-glucosyl-(1,4)-D-glucose. Protein N(pi)-phospho-L-histidine + Cellobiose <=> Protein histidine + 6-Phospho-beta-D-glucosyl-(1,4)-D-glucose (R11172, EC 2.7.1.205). Catalysed by cellobiose PTS system EIIA component: EFAU085_00263, EFAU085_00856, EFAU085_02655; cellobiose PTS system EIIB component: EFAU085_00262, EFAU085_00855, EFAU085_02068, EFAU085_02657, EFAU085_02851; cellobiose PTS system EIIC component: EFAU085_00260, EFAU085_00264, EFAU085_00857, EFAU085_01060, EFAU085_01086, EFAU085_02425, EFAU085_02653, EFAU085_02768, EFAU085_p1009.
- 6-Phospho-beta-D-glucosyl-(1,4)-D-glucose => D-Glucose 6-phosphate + D-Glucose. 6-Phospho-beta-D-glucosyl-(1,4)-D-glucose + H2O <=> D-Glucose + D-Glucose 6-phosphate (R00839, EC 3.2.1.86). Catalysed by 6-phospho-beta-glucosidase: EFAU085_02022; 6-phospho-beta-glucosidase: EFAU085_00261, EFAU085_00304, EFAU085_00307, EFAU085_00512, EFAU085_00550, EFAU085_00560, EFAU085_01087, EFAU085_02021, lacG (EFAU085_02351).
- Cellodextrin => Cellobiose + D-Glucose. Cellodextrin + (n-2) H2O <=> (n-2) D-Glucose + Cellobiose (R02887, EC 3.2.1.21). Catalysed by beta-glucosidase: EFAU085_02770.
- Starch <=> Dextrin + Maltose (R02112, EC 3.2.1.133). Catalysed by cyclomaltodextrinase / maltogenic alpha-amylase / neopullulanase: EFAU085_01461, EFAU085_01462.
- Maltose => D-Glucose. Maltose + H2O <=> 2 D-Glucose (R00028, EC 3.2.1.20). Catalysed by alpha-glucosidase: EFAU085_01431.
- Maltose => D-Glucose + beta-D-Glucose 1-phosphate. Maltose + Orthophosphate <=> D-Glucose + beta-D-Glucose 1-phosphate (R01555, EC 2.4.1.8). Catalysed by maltose phosphorylase: EFAU085_00347.
- Maltose => Maltose 6'-phosphate. Protein N(pi)-phospho-L-histidine + Maltose <=> Protein histidine + Maltose 6'-phosphate (R04111, EC 2.7.1.208). Catalysed by sugar PTS system EIIA component: EFAU085_01059, EFAU085_01863; maltose PTS system EIICB or EIICBA component: EFAU085_00348.
- Maltose 6'-phosphate => D-Glucose + D-Glucose 6-phosphate. H2O + Maltose 6'-phosphate <=> D-Glucose + D-Glucose 6-phosphate (R00838, EC 3.2.1.122). Catalysed by maltose-6'-phosphate glucosidase: EFAU085_01058.
- Maltose 6'-phosphate => Maltose. Maltose 6'-phosphate + H2O <=> Maltose + Orthophosphate (R10486, EC 3.1.3.90). Catalysed by maltose 6'-phosphate phosphatase: EFAU085_00349.
- Cyclomaltodextrin => Maltodextrin. Cyclomaltodextrin + H2O <=> Maltodextrin (R03122, EC 3.2.1.54). Catalysed by cyclomaltodextrinase / maltogenic alpha-amylase / neopullulanase: EFAU085_01461, EFAU085_01462.
- Maltodextrin => Maltose. Maltodextrin + H2O <=> Maltose (R11262, EC 3.2.1.133). Catalysed by cyclomaltodextrinase / maltogenic alpha-amylase / neopullulanase: EFAU085_01461, EFAU085_01462.
- Sucrose => D-Glucose + D-Fructose. Sucrose + H2O <=> D-Fructose + D-Glucose (R00801, EC 3.2.1.20, 3.2.1.26). Catalysed by alpha-glucosidase: EFAU085_01431; beta-fructofuranosidase: EFAU085_01855, EFAU085_01865, EFAU085_p2059.
- D-Fructose => D-Fructose 6-phosphate. ATP + D-Fructose <=> ADP + D-Fructose 6-phosphate (R00760, EC 2.7.1.4). Catalysed by fructokinase: EFAU085_00631, EFAU085_01862, EFAU085_02637, gmuE (EFAU085_p2060).
- Sucrose => Sucrose 6-phosphate. Sucrose + Protein N(pi)-phospho-L-histidine <=> Sucrose 6-phosphate + Protein histidine (R00811, EC 2.7.1.211). Catalysed by sucrose PTS system EIIBCA or EIIBC component: EFAU085_00582, EFAU085_01864.
- Sucrose 6-phosphate => D-Fructose + D-Glucose 6-phosphate. Sucrose 6-phosphate + H2O <=> D-Fructose + D-Glucose 6-phosphate (R03921, EC 3.2.1.26). Catalysed by beta-fructofuranosidase: EFAU085_01855, EFAU085_01865, EFAU085_p2059.
- beta-D-Glucoside => D-Glucose. beta-D-Glucoside + H2O <=> D-Glucose + ROH (R03527, EC 3.2.1.21). Catalysed by beta-glucosidase: EFAU085_02770.

The pathway described above: Starch and sucrose metabolism - Enterococcus faecium Aus0085
KEGG pathway efau00500
Class: Metabolism > Carbohydrate metabolism
